A KEGG organism pathway
Organism: Moraxella nasovis (Prokaryotes > Bacteria > other Gammaproteobacteria > Moraxella)
Derived from the reference map by orthology, which does not show that the pathway is active here.

Reaction sequence 1:
(1) L-Serine => O-Acetyl-L-serine. L-Serine + Acetyl-CoA <=> O-Acetyl-L-serine + CoA (R00586, EC 2.3.1.30). Catalysed by serine O-acetyltransferase: cysE (LU293_00510).
(2) O-Acetyl-L-serine + Hydrogen sulfide => L-Cysteine. O-Acetyl-L-serine + Hydrogen sulfide <=> L-Cysteine + Acetate (R00897, EC 2.5.1.47). Catalysed by cysteine synthase: cysK (LU293_05210).

Further reactions:
Sulfite <=> Hydrogen sulfide. Hydrogen sulfide + 3 NADP+ + 3 H2O <=> Sulfite + 3 NADPH + 3 H+ (R00858, EC 1.8.1.2). Catalysed by sulfite reductase (NADPH) hemoprotein beta-component: LU293_04760.
3-(Methylthio)propanoyl-CoA => 3-(Methylthio)acryloyl-CoA. 3-(Methylthio)propanoyl-CoA + Acceptor <=> 3-(Methylthio)acryloyl-CoA + Reduced acceptor (R11130, EC 1.3.99.41). Catalysed by 3-(methylsulfanyl)propanoyl-CoA dehydrogenase: LU293_04690, LU293_08545.
O-Succinyl-L-homoserine + Hydrogen sulfide => Succinate + L-Homocysteine. O-Succinyl-L-homoserine + Hydrogen sulfide <=> L-Homocysteine + Succinate (R01288, EC 2.5.1.-). Catalysed by O-succinylhomoserine sulfhydrylase: LU293_09270.
Thiosulfate => Sulfite. Thiosulfate + Cyanide ion <=> Sulfite + Thiocyanate (R01931, EC 2.8.1.1). Catalysed by thiosulfate sulfurtransferase: LU293_03845.
L-Homoserine => O-Succinyl-L-homoserine. Succinyl-CoA + L-Homoserine <=> CoA + O-Succinyl-L-homoserine (R01777, EC 2.3.1.46). Catalysed by homoserine O-acetyltransferase/O-succinyltransferase: LU293_02870.
Taurine => Sulfite. Taurine + 2-Oxoglutarate + Oxygen <=> Sulfite + Aminoacetaldehyde + Succinate + CO2 (R05320, EC 1.14.11.17). Catalysed by taurine dioxygenase: tauD (LU293_04755).

This pathway is Sulfur metabolism - Moraxella nasovis.
KEGG pathway mns00920
Class: Metabolism > Energy metabolism

Sulfur is an essential element for life and the metabolism of organic sulfur compounds plays an important role in the global sulfur cycle. Sulfur occurs in various oxidation states ranging from +6 in sulfate to -2 in sulfide (H2S). Sulfate reduction can occur in both an energy consuming assimilatory pathway and an energy producing dissimilatory pathway. The assimilatory pathway, which is found in a wide range of organisms, produces reduced sulfur compounds for the biosynthesis of S-containing amino acids and does not lead to direct excretion of sulfide. In the dissimilatory pathway, which is restricted to obligatory anaerobic bacterial and archaeal lineages, sulfate (or sulfur) is the terminal electron acceptor of the respiratory chain producing large quantities of inorganic sulfide. Both pathways start from the activation of sulfate by reaction with ATP to form adenylyl sulfate (APS). In the assimilatory pathway APS is converted to 3'-phosphoadenylyl sulfate (PAPS) and then reduced to sulfite, and sulfite is further reduced to sulfide by the assimilatory sulfite reductase. In the dissimilatory pathway APS is directly reduced to sulfite, and sulfite is further reduced to sulfide by the dissimilatory sulfite reductase. The capacity for oxidation of sulfur is quite widespread among bacteria and archaea, comprising phototrophs and chemolithoautotrophs. The SOX (sulfur-oxidation) system is a well-known sulfur oxidation pathway and is found in both photosynthetic and non-photosynthetic sulfur-oxidizing bacteria. Green sulfur bacteria and purple sulfur bacteria carry out anoxygenic photosynthesis with reduced sulfur compounds such as sulfide and elemental sulfur, as well as thiosulfate (in some species with the SOX system), as the electron donor for photoautotrophic growth. In some chemolithoautotrophic sulfur oxidizers (such as Thiobacillus denitrificans), it has been suggested that dissimilatory sulfur reduction enzymes operate in the reverse direction, forming a sulfur oxidation pathway from sulfite to APS and then to sulfate.

Modules complete in this genome:
Cysteine biosynthesis, serine => cysteine (M00021)
